A KEGG organism pathway
Organism: Bacillus selenitireducens (Prokaryotes > Bacteria > Bacilli > Salisediminibacterium)
Projected from a reference pathway through KEGG orthologs, so not all of it need apply to this organism.

Reaction sequence 1
1) D-Glyceraldehyde 3-phosphate + Pyruvate <=> 1-Deoxy-D-xylulose 5-phosphate. Pyruvate + D-Glyceraldehyde 3-phosphate <=> 1-Deoxy-D-xylulose 5-phosphate + CO2 (R05636, EC 2.2.1.7). Catalysed by 1-deoxy-D-xylulose-5-phosphate synthase: Bsel_2264.
2) 1-Deoxy-D-xylulose 5-phosphate => 2-C-Methyl-D-erythritol 4-phosphate. 2-C-Methyl-D-erythritol 4-phosphate + NADP+ <=> 1-Deoxy-D-xylulose 5-phosphate + NADPH + H+ (R05688, EC 1.1.1.267). Catalysed by 1-deoxy-D-xylulose-5-phosphate reductoisomerase: Bsel_1780.
3) 2-C-Methyl-D-erythritol 4-phosphate => 4-(Cytidine 5'-diphospho)-2-C-methyl-D-erythritol. 2-C-Methyl-D-erythritol 4-phosphate + CTP <=> 4-(Cytidine 5'-diphospho)-2-C-methyl-D-erythritol + Diphosphate (R05633, EC 2.7.7.60). Catalysed by 2-C-methyl-D-erythritol 4-phosphate cytidylyltransferase: Bsel_0087.
4) 4-(Cytidine 5'-diphospho)-2-C-methyl-D-erythritol => 2-Phospho-4-(cytidine 5'-diphospho)-2-C-methyl-D-erythritol. 4-(Cytidine 5'-diphospho)-2-C-methyl-D-erythritol + ATP <=> 2-Phospho-4-(cytidine 5'-diphospho)-2-C-methyl-D-erythritol + ADP (R05634, EC 2.7.1.148). Catalysed by 4-diphosphocytidyl-2-C-methyl-D-erythritol kinase: Bsel_0049.
5) 2-Phospho-4-(cytidine 5'-diphospho)-2-C-methyl-D-erythritol => 2-C-Methyl-D-erythritol 2,4-cyclodiphosphate. 2-Phospho-4-(cytidine 5'-diphospho)-2-C-methyl-D-erythritol <=> 2-C-Methyl-D-erythritol 2,4-cyclodiphosphate + CMP (R05637, EC 4.6.1.12). Catalysed by 2-C-methyl-D-erythritol 2,4-cyclodiphosphate synthase: Bsel_0088.
6) 2-C-Methyl-D-erythritol 2,4-cyclodiphosphate => 1-Hydroxy-2-methyl-2-butenyl 4-diphosphate. 2-C-Methyl-D-erythritol 2,4-cyclodiphosphate + 2 Reduced ferredoxin <=> 1-Hydroxy-2-methyl-2-butenyl 4-diphosphate + H2O + 2 Oxidized ferredoxin (R08689, EC 1.17.7.1). Catalysed by (E)-4-hydroxy-3-methylbut-2-enyl-diphosphate synthase: Bsel_2326. Alternatively: 1-Hydroxy-2-methyl-2-butenyl 4-diphosphate + H2O + Oxidized flavodoxin <=> 2-C-Methyl-D-erythritol 2,4-cyclodiphosphate + Reduced flavodoxin (R10859, EC 1.17.7.3). Catalysed by (E)-4-hydroxy-3-methylbut-2-enyl-diphosphate synthase: Bsel_2326.
7) 1-Hydroxy-2-methyl-2-butenyl 4-diphosphate => Isopentenyl diphosphate. 1-Hydroxy-2-methyl-2-butenyl 4-diphosphate + 2 Reduced ferredoxin + 2 H+ <=> Isopentenyl diphosphate + 2 Oxidized ferredoxin + H2O (R05884, EC 1.17.7.4). Catalysed by 4-hydroxy-3-methylbut-2-en-1-yl diphosphate reductase: Bsel_2340.
8) Isopentenyl diphosphate <=> Dimethylallyl diphosphate (R01123, EC 5.3.3.2). Catalysed by isopentenyl-diphosphate Delta-isomerase: Bsel_2145.

Reaction sequence 2
1) Dimethylallyl diphosphate + Isopentenyl diphosphate => Geranyl diphosphate. Dimethylallyl diphosphate + Isopentenyl diphosphate <=> Diphosphate + Geranyl diphosphate (R01658, EC 2.5.1.1). Catalysed by geranylgeranyl diphosphate synthase, type II: Bsel_2266.
2) Geranyl diphosphate + Isopentenyl diphosphate => trans,trans-Farnesyl diphosphate. Geranyl diphosphate + Isopentenyl diphosphate <=> Diphosphate + trans,trans-Farnesyl diphosphate (R02003, EC 2.5.1.10). Catalysed by geranylgeranyl diphosphate synthase, type II: Bsel_2266.
3) trans,trans-Farnesyl diphosphate + Isopentenyl diphosphate => Geranylgeranyl diphosphate. trans,trans-Farnesyl diphosphate + Isopentenyl diphosphate <=> Diphosphate + Geranylgeranyl diphosphate (R02061, EC 2.5.1.29). Catalysed by geranylgeranyl diphosphate synthase, type II: Bsel_2266.

Further reactions
- Acetyl-CoA <=> Acetoacetyl-CoA. 2 Acetyl-CoA <=> CoA + Acetoacetyl-CoA (R00238, EC 2.3.1.9). Catalysed by acetyl-CoA C-acetyltransferase: Bsel_3191.
- trans-Anhydromevalonate 5-phosphate => Isopentenyl phosphate. trans-Anhydromevalonate 5-phosphate <=> Isopentenyl phosphate + CO2 (R12895, EC 4.1.1.126). Catalysed by flavin prenyltransferase: Bsel_0403.
- 1-Hydroxy-2-methyl-2-butenyl 4-diphosphate => Dimethylallyl diphosphate. Dimethylallyl diphosphate + 2 Oxidized ferredoxin + H2O <=> 1-Hydroxy-2-methyl-2-butenyl 4-diphosphate + 2 Reduced ferredoxin + 2 H+ (R08210, EC 1.17.7.4). Catalysed by 4-hydroxy-3-methylbut-2-en-1-yl diphosphate reductase: Bsel_2340.
- trans,trans-Farnesyl diphosphate => di-trans,poly-cis-Undecaprenyl diphosphate. trans,trans-Farnesyl diphosphate + 8 Isopentenyl diphosphate <=> di-trans,poly-cis-Undecaprenyl diphosphate + 8 Diphosphate (R06447, EC 2.5.1.31). Catalysed by undecaprenyl diphosphate synthase: Bsel_1778.
- trans,trans-Farnesyl diphosphate => all-trans-Heptaprenyl diphosphate. trans,trans-Farnesyl diphosphate + 4 Isopentenyl diphosphate <=> all-trans-Heptaprenyl diphosphate + 4 Diphosphate (R09247, EC 2.5.1.30). Catalysed by heptaprenyl diphosphate synthase component 2: Bsel_2132.

Compounds on the reference map, across all species
Pyruvate; Acetyl-CoA; D-Glyceraldehyde 3-phosphate; Isopentenyl diphosphate; Dimethylallyl diphosphate; Acetoacetyl-CoA; Geranyl diphosphate; Geranylgeranyl diphosphate; (S)-3-Hydroxy-3-methylglutaryl-CoA; (R)-Mevalonate; trans,trans-Farnesyl diphosphate; (R)-5-Phosphomevalonate; (2E,6E)-Farnesol; (R)-5-Diphosphomevalonate; all-trans-Hexaprenyl diphosphate; cis-1,4-Polyisoprene; 2-trans,6-trans-Farnesal; all-trans-Nonaprenyl diphosphate; all-trans-Octaprenyl diphosphate; all-trans-Heptaprenyl diphosphate; Protein C-terminal S-farnesyl-L-cysteine; di-trans,poly-cis-Undecaprenyl diphosphate; Protein C-terminal S-farnesyl-L-cysteine methyl ester; Phytyl diphosphate; ditrans,polycis-Polyprenyl diphosphate; Polyprenol; 2-C-Methyl-D-erythritol 4-phosphate; 4-(Cytidine 5'-diphospho)-2-C-methyl-D-erythritol; 2-Phospho-4-(cytidine 5'-diphospho)-2-C-methyl-D-erythritol; 1-Deoxy-D-xylulose 5-phosphate; 2-C-Methyl-D-erythritol 2,4-cyclodiphosphate; 1-Hydroxy-2-methyl-2-butenyl 4-diphosphate; Isoprene; 2-cis,6-trans-Farnesyl diphosphate; all-trans-Decaprenyl diphosphate; trans,octacis-Decaprenyl diphosphate; Farnesylcysteine; 2-cis,6-cis-Farnesyl diphosphate; tritrans,heptacis-Undecaprenyl diphosphate; trans,polycis-Polyprenyl diphosphate; S-Farnesyl protein; trans,trans-Farnesyl phosphate; Isopentenyl phosphate; (R)-Mevalonate 3-phosphate; (R)-Mevalonate 3,5-bisphosphate; trans-Anhydromevalonate 5-phosphate

The pathway described above: Terpenoid backbone biosynthesis - Bacillus selenitireducens
KEGG pathway bse00900
Class: Metabolism > Metabolism of terpenoids and polyketides

Terpenoids, also known as isoprenoids, are a large class of natural products consisting of isoprene (C5) units. There are two biosynthetic pathways, the mevalonate pathway and the non-mevalonate pathway or the MEP/DOXP pathway, for the terpenoid building blocks: isopentenyl diphosphate (IPP) and dimethylallyl diphosphate (DMAPP). The action of prenyltransferases then generates higher-order building blocks: geranyl diphosphate (GPP), farsenyl diphosphate (FPP), and geranylgeranyl diphosphate (GGPP), which are the precursors of monoterpenoids (C10), sesquiterpenoids (C15), and diterpenoids (C20), respectively. Condensation of these building blocks gives rise to the precursors of sterols (C30) and carotenoids (C40). The MEP/DOXP pathway is absent in higher animals and fungi, but in green plants the MEP/DOXP and mevalonate pathways co-exist in separate cellular compartments. The MEP/DOXP pathway, operating in the plastids, is responsible for the formation of essential oil monoterpenes and linalyl acetate, some sesquiterpenes, diterpenes, and carotenoids and phytol. The mevalonate pathway, operating in the cytosol, gives rise to triterpenes, sterols, and most sesquiterpenes.

Modules complete in this genome
- C10-C20 isoprenoid biosynthesis, bacteria (M00364)
- C5 isoprenoid biosynthesis, non-mevalonate pathway (M00096)

Related pathways
- Glycolysis / Gluconeogenesis; Ubiquinone and other terpenoid-quinone biosynthesis; Cysteine and methionine metabolism; Carotenoid biosynthesis
